Protein homeostasis > protein quality control > smallHsp holdase chaperone activities > class-ER protein
Pisum sativum, MapMan bin assignment (PLAZA 5.0)

Identifier: 19.1.8.12
Parent bin: Protein homeostasis > protein quality control > smallHsp holdase chaperone activities

Genes assigned to this bin (2):
- Psat6g112800
- Psat6g112880
